Organism: Simplicispira hankyongi. Proteins placed by automatic annotation (unreviewed entries).

Sub-pathway: L-tryptophan from chorismate
Step 1 of 5: anthranilate synthase (EC 4.1.3.27). Genes: trpE (D3F03_11045, A0A398CGA9)
  chorismate + L-glutamine = anthranilate + pyruvate + L-glutamate + H(+) [RHEA:21732]
Step 2 of 5: anthranilate phosphoribosyltransferase (EC 2.4.2.18). Genes: trpD (D3F03_11020, A0A398CAN0)
  N-(5-phospho-beta-D-ribosyl)anthranilate + diphosphate = 5-phospho-alpha-D-ribose 1-diphosphate + anthranilate [RHEA:11768]
Step 3 of 5: phosphoribosylanthranilate isomerase (EC 5.3.1.24). Genes: trpF (D3F03_05745, A0A398CAU5)
  N-(5-phospho-beta-D-ribosyl)anthranilate = 1-(2-carboxyphenylamino)-1-deoxy-D-ribulose 5-phosphate [RHEA:21540]
Step 4 of 5: indole-3-glycerol-phosphate synthase (EC 4.1.1.48). Genes: trpC (D3F03_11015, A0A398CF29)
  1-(2-carboxyphenylamino)-1-deoxy-D-ribulose 5-phosphate + H(+) = (1S,2R)-1-C-(indol-3-yl)glycerol 3-phosphate + CO2 + H2O [RHEA:23476]
Step 5 of 5: tryptophan synthase (EC 4.2.1.20). Genes: trpB (D3F03_10985, A0A398C6M8), trpA (D3F03_05755, A0A398CDH0), trpB (D3F03_05750, A0A398CJD7)
  (1S,2R)-1-C-(indol-3-yl)glycerol 3-phosphate + L-serine = D-glyceraldehyde 3-phosphate + L-tryptophan + H2O [RHEA:10532]

Pathway: L-tryptophan biosynthesis (amino-acid biosynthesis) in Simplicispira hankyongi.
